# Histidine metabolism - Orcinus orca (killer whale)
KEGG pathway oor00340
Organism: Orcinus orca (killer whale) (Eukaryotes > Animals > Mammals > Artiodactyla)
Derived from the reference map by orthology, which does not show that the pathway is active here.
Class: Metabolism > Amino acid metabolism

Histidine degradation, histidine => N-formiminoglutamate => glutamate (module M00045, complete in this genome)
(1) L-Histidine => Urocanate. L-Histidine <=> Urocanate + Ammonia (R01168, EC 4.3.1.3). Catalysed by histidine ammonia-lyase: HAL (101284396).
(2) Urocanate => 4-Imidazolone-5-propanoate. 4-Imidazolone-5-propanoate <=> Urocanate + H2O (R02914, EC 4.2.1.49). Catalysed by urocanate hydratase: UROC1 (101286678).
(3) 4-Imidazolone-5-propanoate => N-Formimino-L-glutamate. 4-Imidazolone-5-propanoate + H2O <=> N-Formimino-L-glutamate (R02288, EC 3.5.2.7). Catalysed by imidazolonepropionase: AMDHD1 (101284993).
(4) N-Formimino-L-glutamate => N-Formyl-L-glutamate. Reaction R02286. No gene is listed for this step.
(5) N-Formyl-L-glutamate => L-Glutamate. Reaction R00525. No gene is listed for this step.
- Alternative to steps 4-5: N-Formimino-L-glutamate <=> L-Glutamate. 5-Formiminotetrahydrofolate + L-Glutamate <=> Tetrahydrofolate + N-Formimino-L-glutamate (R02287, EC 2.1.2.5). Catalysed by glutamate formiminotransferase / formiminotetrahydrofolate cyclodeaminase: FTCD (101288621).

Further reactions
- N(pi)-Methyl-L-histidine => beta-Alanyl-N(pi)-methyl-L-histidine. ATP + N(pi)-Methyl-L-histidine + beta-Alanine <=> ADP + Orthophosphate + beta-Alanyl-N(pi)-methyl-L-histidine (R03286, EC 6.3.2.11). Catalysed by carnosine synthase: CARNS1 (101285110).
- beta-Alanyl-N(pi)-methyl-L-histidine => N(pi)-Methyl-L-histidine. beta-Alanyl-N(pi)-methyl-L-histidine + H2O <=> beta-Alanine + N(pi)-Methyl-L-histidine (R03288, EC 3.4.13.20). Catalysed by beta-Ala-His dipeptidase: CNDP1 (101281356).
- Imidazole-4-acetaldehyde => Imidazole-4-acetate. Imidazole-4-acetaldehyde + NAD+ + H2O <=> Imidazole-4-acetate + NADH + H+ (R04065, EC 1.2.1.3). Catalysed by aldehyde dehydrogenase (NAD+): ALDH1B1 (101282652), ALDH2 (101284956), ALDH3A2 (101273603), ALDH16A1 (101279562); aldehyde dehydrogenase family 9 member A1: ALDH9A1 (101290165); aldehyde dehydrogenase family 7 member A1: ALDH7A1 (101279003).
- N-Formyl-L-aspartate => L-Aspartate. N-Formyl-L-aspartate + H2O <=> Formate + L-Aspartate (R00526, EC 3.5.1.15). Catalysed by aspartoacylase: ASPA (101275918).
- L-Histidine => Carnosine. ATP + L-Histidine + beta-Alanine <=> ADP + Orthophosphate + Carnosine (R01164, EC 6.3.2.11). Catalysed by carnosine synthase: CARNS1.
- Carnosine => L-Histidine. Carnosine + H2O <=> beta-Alanine + L-Histidine (R01166, EC 3.4.13.18, 3.4.13.20). Catalysed by beta-Ala-His dipeptidase: CNDP1; cytosolic nonspecific dipeptidase: CNDP2 (101280936).
- L-Histidine => Histamine. L-Histidine <=> Histamine + CO2 (R01167, EC 4.1.1.22). Catalysed by histidine decarboxylase: HDC (101285813).
- Histamine => Imidazole-4-acetaldehyde. Histamine + Oxygen + H2O <=> Imidazole-4-acetaldehyde + Ammonia + Hydrogen peroxide (R02150, EC 1.4.3.22). Catalysed by diamine oxidase: AOC1 (101279845).
- Histamine => N-Methylhistamine. S-Adenosyl-L-methionine + Histamine <=> S-Adenosyl-L-homocysteine + N-Methylhistamine (R02155, EC 2.1.1.8). Catalysed by histamine N-methyltransferase: HNMT (101281948), 101278018.
- N-Methylhistamine => Methylimidazole acetaldehyde. N-Methylhistamine + H2O + Oxygen <=> Methylimidazole acetaldehyde + Ammonia + Hydrogen peroxide (R04674, EC 1.4.3.22, 1.4.3.4). Catalysed by monoamine oxidase: MAOB (101272484), 101272725; diamine oxidase: AOC1.
- Methylimidazole acetaldehyde => Methylimidazoleacetic acid. Methylimidazole acetaldehyde + NAD+ + H2O <=> Methylimidazoleacetic acid + NADH + H+ (R04996, EC 1.2.1.5). Catalysed by aldehyde dehydrogenase (NAD(P)+): ALDH3B2 (101271204), ALDH3A1 (101273844), ALDH3B1 (101290322).
- Carnosine => beta-Alanyl-N(pi)-methyl-L-histidine. S-Adenosyl-L-methionine + Carnosine <=> S-Adenosyl-L-homocysteine + beta-Alanyl-N(pi)-methyl-L-histidine (R02144, EC 2.1.1.22). Catalysed by carnosine N-methyltransferase: CARNMT1 (101270225).

Compounds on the reference map, across all species
L-Glutamate; 2-Oxoglutarate; L-Aspartate; 5-Phospho-alpha-D-ribose 1-diphosphate; L-Histidine; Carnosine; Histamine; N-Formimino-L-glutamate; Urocanate; L-Histidinol; N-Formyl-L-aspartate; N-Formyl-L-glutamate; L-Histidinol phosphate; N(pi)-Methyl-L-histidine; beta-Alanyl-N(pi)-methyl-L-histidine; 3-(Imidazol-4-yl)-2-oxopropyl phosphate; L-Histidinal; 1-(5-Phospho-D-ribosyl)-ATP; Phosphoribosyl-AMP; Imidazole-4-acetate; Imidazol-5-yl-pyruvate; N-Formimino-L-aspartate; 4-Imidazolone-5-propanoate; 1-(5-Phosphoribosyl)imidazole-4-acetate; D-erythro-1-(Imidazol-4-yl)glycerol 3-phosphate; 1-(5'-Phosphoribosyl)-5-amino-4-imidazolecarboxamide; 5-(5-Phospho-D-ribosylaminoformimino)-1-(5-phosphoribosyl)-imidazole-4-carboxamide; N-(5'-Phospho-D-1'-ribulosylformimino)-5-amino-1-(5''-phospho-D-ribosyl)-4-imidazolecarboxamide; N-Methylhistamine; Imidazole-4-acetaldehyde; (1-Ribosylimidazole)-4-acetate; 4-Imidazolone-5-acetate; 4-(beta-Acetylaminoethyl)imidazole; Hydantoin-5-propionate; Imidazole lactate; Ergothioneine; Thiourocanic acid; 4-Oxoglutaramate; Hercynine; Methylimidazole acetaldehyde; Methylimidazoleacetic acid; N-Carbamyl-L-glutamate; Isoglutamine; Formylisoglutamine; Dihydrourocanate; S-(Hercyn-2-yl)-L-cysteine S-oxide; gamma-L-Glutamyl-S-(hercyn-2-yl)-L-cysteine S-oxide

Modules complete in this genome
- Histidine degradation, histidine => N-formiminoglutamate => glutamate (M00045)

Related pathways
- Pentose phosphate pathway; Purine metabolism; Alanine, aspartate and glutamate metabolism
